Organism: Vibrio anguillarum. Proteins placed by automatic annotation (unreviewed entries).

Sub-pathway: XMP from xanthine
Step 1 of 1: xanthine phosphoribosyltransferase (EC 2.4.2.22); hypoxanthine phosphoribosyltransferase (EC 2.4.2.8). Genes: tet(34) (DYL72_04080, A0A1Q1I0R7)
  XMP + diphosphate = xanthine + 5-phospho-alpha-D-ribose 1-diphosphate [RHEA:10800]
  IMP + diphosphate = hypoxanthine + 5-phospho-alpha-D-ribose 1-diphosphate [RHEA:17973]
  GMP + diphosphate = guanine + 5-phospho-alpha-D-ribose 1-diphosphate [RHEA:25424]

Pathway: XMP biosynthesis via salvage pathway (purine metabolism) in Vibrio anguillarum.
